Organism: Clostridium tyrobutyricum DIVETGP. Proteins placed by automatic annotation (unreviewed entries).

Sub-pathway: 1-deoxy-D-xylulose 5-phosphate from D-glyceraldehyde 3-phosphate and pyruvate
Step 1 of 1: 1-deoxy-D-xylulose-5-phosphate synthase (EC 2.2.1.7). Genes: dxs (CTDIVETGP_0076, W6N1T9)
  D-glyceraldehyde 3-phosphate + pyruvate + H(+) = 1-deoxy-D-xylulose 5-phosphate + CO2 [RHEA:12605]

Pathway: 1-deoxy-D-xylulose 5-phosphate biosynthesis (metabolic intermediate biosynthesis) in Clostridium tyrobutyricum DIVETGP.
